A KEGG organism pathway
Organism: Fluviicola taffensis (Prokaryotes > Bacteria > Bacteroidota > Fluviicola)
Derived from the reference map by orthology, which does not show that the pathway is active here.

[Genes]
- Fluta_0750: enolase [K01689; EC 4.2.1.11]
- Fluta_2375: Polyribonucleotide nucleotidyltransferase [K00962; EC 2.7.7.8]
- Fluta_0373: DEAD/DEAH box helicase domain protein [K11927; EC 5.6.2.7]
- Fluta_1404: DEAD/DEAH box helicase domain protein [K11927; EC 5.6.2.7]
- Fluta_1912: DEAD/DEAH box helicase domain protein [K11927; EC 5.6.2.7]
- Fluta_2240: DEAD/DEAH box helicase domain protein [K11927; EC 5.6.2.7]
- Fluta_2515: DEAD/DEAH box helicase domain protein [K11927; EC 5.6.2.7]
- Fluta_1552: ribonuclease R [K12573; EC 3.1.13.1]
- Fluta_3801: DEAD/DEAH box helicase domain protein [K05592; EC 5.6.2.7]
- Fluta_0847: ATP-dependent DNA helicase RecQ [K03654; EC 5.6.2.4]
- Fluta_3581: ATP-dependent DNA helicase, RecQ family [K03654; EC 5.6.2.4]
- Fluta_3632: transcription termination factor Rho [K03628]
- Fluta_2173: 2,3 cyclic-nucleotide 2-phosphodiesterase [K18682; EC 3.1.-.-]
- Fluta_2495: 6-phosphofructokinase [K00850; EC 2.7.1.11]
- Fluta_0205: Chaperone protein dnaK [K04043]
- Fluta_2278: 60 kDa chaperonin [K04077; EC 5.6.1.7]
- Fluta_1476: polyphosphate kinase 1 [K00937; EC 2.7.4.1]

Name of this pathway: RNA degradation - Fluviicola taffensis
KEGG pathway fte03018
Class: Genetic Information Processing > Folding, sorting and degradation
